Pathway: Base excision repair - Auritidibacter sp. NML130574
KEGG pathway aul03410
Organism: Auritidibacter sp. NML130574 (Prokaryotes > Bacteria > Actinomycetota > Auritidibacter)
Genes are placed on KEGG's reference pathway by orthology. The organism may not use every step.
Only part of this genome's gene assignments is listed here.
Class: Genetic Information Processing > Replication and repair

Genes
- DCC27_006825: exodeoxyribonuclease III [K01142; EC 3.1.11.2]
- DCC27_008340: exodeoxyribonuclease III [K01142; EC 3.1.11.2]
- DCC27_006055: DNA-3-methyladenine glycosylase I [K01246; EC 3.2.2.20]
- ligA (DCC27_005865): NAD-dependent DNA ligase LigA [K01972; EC 6.5.1.2]
- DCC27_003220: DNA polymerase I [K02335; EC 2.7.7.7]
- DCC27_008590: A/G-specific adenine glycosylase [K03575; EC 3.2.2.31]
- DCC27_007130: uracil-DNA glycosylase [K03648; EC 3.2.2.27]
- DCC27_011410: mismatch-specific DNA-glycosylase [K03649; EC 3.2.2.28]
- DCC27_002430: Fpg/Nei family DNA glycosylase [K05522; EC 3.2.2.-, 4.2.99.18]
- DCC27_007585: formamidopyrimidine-DNA glycosylase [K05522; EC 3.2.2.-, 4.2.99.18]
- DCC27_002065: bifunctional DNA-formamidopyrimidine glycosylase/DNA-(apurinic or apyrimidinic site) lyase [K10563; EC 3.2.2.23, 4.2.99.18]
- nth (DCC27_011850): endonuclease III [K10773; EC 3.2.2.-, 4.2.99.18]
